Pathway: Tryptophan metabolism - Aethina tumida (small hive beetle)
KEGG pathway atd00380
Organism: Aethina tumida (small hive beetle) (Eukaryotes > Animals > Insects > Coleoptera)
Derived from the reference map by orthology, which does not show that the pathway is active here.
Class: Metabolism > Amino acid metabolism

[Melatonin biosynthesis, animals, tryptophan => serotonin => melatonin (module M00037, partly present)]
1) L-Tryptophan => 5-Hydroxy-L-tryptophan. Tetrahydrobiopterin + L-Tryptophan + Oxygen <=> 5-Hydroxy-L-tryptophan + Dihydrobiopterin + H2O (R01814, EC 1.14.16.4). Catalysed by tryptophan 5-monooxygenase: 109598736.
2) 5-Hydroxy-L-tryptophan => Serotonin. 5-Hydroxy-L-tryptophan <=> Serotonin + CO2 (R02701, EC 4.1.1.28). Catalysed by aromatic-L-amino-acid/L-tryptophan decarboxylase: Ddc (109605737), 109605738, 109605745.
3) Serotonin => N-Acetylserotonin. Reaction R02911. No gene is listed for this step.
4) N-Acetylserotonin => Melatonin. Reaction R03130. No gene is listed for this step.

[Further reactions]
- L-Tryptophan => L-Formylkynurenine. L-Tryptophan + Oxygen <=> L-Formylkynurenine (R00678, EC 1.13.11.11). Catalysed by tryptophan 2,3-dioxygenase: vermilion (109597258).
- L-Formylkynurenine => L-Kynurenine. L-Formylkynurenine + H2O <=> Formate + L-Kynurenine (R01959, EC 3.5.1.9). Catalysed by arylformamidase: 109597418.
- L-Kynurenine => 3-Hydroxy-L-kynurenine. L-Kynurenine + Oxygen + NADPH + H+ <=> 3-Hydroxy-L-kynurenine + NADP+ + H2O (R01960, EC 1.14.13.9). Catalysed by kynurenine 3-monooxygenase: cn (109603911).
- L-Tryptophan => Tryptamine. L-Tryptophan <=> Tryptamine + CO2 (R00685, EC 4.1.1.105, 4.1.1.28). Catalysed by aromatic-L-amino-acid/L-tryptophan decarboxylase: Ddc, 109605738, 109605745.
- 3-Hydroxyanthranilate => Cinnavalininate. 2 3-Hydroxyanthranilate + 4 Oxygen <=> Cinnavalininate + 2 Superoxide + 2 Hydrogen peroxide + 2 H+ (R02670, EC 1.11.1.6). Catalysed by catalase: Cat (109594103), 109605005, 109606578, 109606579.
- Indole-3-acetaldehyde => Indole-3-acetate. Indole-3-acetaldehyde + NAD+ + H2O <=> Indole-3-acetate + NADH + H+ (R02678, EC 1.2.1.3). Catalysed by aldehyde dehydrogenase (NAD+): 109597003, 109599305, 109599311, 109605970, 109608700; aldehyde dehydrogenase family 7 member A1: Aldh7A1 (109609044).
- Formylanthranilate => Anthranilate. Formylanthranilate + H2O <=> Formate + Anthranilate (R00988, EC 3.5.1.9). Catalysed by arylformamidase: 109597418.
- L-Kynurenine => 4-(2-Aminophenyl)-2,4-dioxobutanoate. L-Kynurenine + 2-Oxoglutarate <=> 4-(2-Aminophenyl)-2,4-dioxobutanoate + L-Glutamate (R01956, EC 2.6.1.7). Catalysed by kynurenine---oxoglutarate transaminase / cysteine-S-conjugate beta-lyase / glutamine---phenylpyruvate transaminase: 109597412; kynurenine/2-aminoadipate aminotransferase: 109595699.
- 3-Hydroxy-L-kynurenine => 4-(2-Amino-3-hydroxyphenyl)-2,4-dioxobutanoate. 3-Hydroxy-L-kynurenine + 2-Oxoglutarate <=> 4-(2-Amino-3-hydroxyphenyl)-2,4-dioxobutanoate + L-Glutamate (R04171, EC 2.6.1.7). Catalysed by kynurenine---oxoglutarate transaminase / cysteine-S-conjugate beta-lyase / glutamine---phenylpyruvate transaminase: 109597412; kynurenine/2-aminoadipate aminotransferase: 109595699.
- 2-Oxoadipate => Glutaryl-CoA. 2-Oxoadipate + CoA + NAD+ <=> Glutaryl-CoA + CO2 + NADH + H+ (R01933, EC 1.2.1.-). Catalysed by dihydrolipoyl dehydrogenase: 109598649; 2-oxoglutarate dehydrogenase E2 component (dihydrolipoamide succinyltransferase): 109594631, 109602374.
- Glutaryl-CoA => Crotonoyl-CoA. Glutaryl-CoA + Electron-transferring flavoprotein <=> Crotonoyl-CoA + Reduced electron-transferring flavoprotein + CO2 (R02488, EC 1.3.8.6). Catalysed by glutaryl-CoA dehydrogenase: 109608790.
- Crotonoyl-CoA => (S)-3-Hydroxybutanoyl-CoA. (S)-3-Hydroxybutanoyl-CoA <=> Crotonoyl-CoA + H2O (R03026, EC 4.2.1.17). Catalysed by enoyl-CoA hydratase / long-chain 3-hydroxyacyl-CoA dehydrogenase: Mtpalpha (109603223).
- (S)-3-Hydroxybutanoyl-CoA => Acetoacetyl-CoA. (S)-3-Hydroxybutanoyl-CoA + NAD+ <=> Acetoacetyl-CoA + NADH + H+ (R01975, EC 1.1.1.35). Catalysed by 3-hydroxyacyl-CoA dehydrogenase: 109600322, 109608602.
- Acetoacetyl-CoA => Acetyl-CoA. 2 Acetyl-CoA <=> CoA + Acetoacetyl-CoA (R00238, EC 2.3.1.9). Catalysed by acetyl-CoA C-acetyltransferase: Acat2 (109594892), Acat1 (109596666).
- 5-Hydroxy-N-formylkynurenine => 5-Hydroxykynurenine. 5-Hydroxy-N-formylkynurenine + H2O <=> 5-Hydroxykynurenine + Formate (R04911, EC 3.5.1.9). Catalysed by arylformamidase: 109597418.
- 5-Hydroxykynurenine => 5-Hydroxykynurenamine. 5-Hydroxykynurenamine + CO2 <=> 5-Hydroxykynurenine (R04909, EC 4.1.1.28). Catalysed by aromatic-L-amino-acid/L-tryptophan decarboxylase: Ddc, 109605738, 109605745.
- 5-Hydroxyindoleacetaldehyde => 5-Hydroxyindoleacetate. 5-Hydroxyindoleacetaldehyde + NAD+ + H2O <=> 5-Hydroxyindoleacetate + H+ + NADH (R04903, EC 1.2.1.3). Catalysed by aldehyde dehydrogenase (NAD+): 109597003, 109599305, 109599311, 109605970, 109608700; aldehyde dehydrogenase family 7 member A1: Aldh7A1.
